Pathway: Glyoxylate and dicarboxylate metabolism - Atlantibacter hermannii
KEGG pathway ahn00630
Organism: Atlantibacter hermannii (Prokaryotes > Bacteria > Enterobacteria > Atlantibacter)
Derived from the reference map by orthology, which does not show that the pathway is active here.
Class: Metabolism > Carbohydrate metabolism

[Glyoxylate cycle (module M00012, complete in this genome)]
1. Acetyl-CoA + Oxaloacetate <=> Citrate. Citrate + CoA <=> Acetyl-CoA + H2O + Oxaloacetate (R00351, EC 2.3.3.1). Catalysed by citrate synthase: gltA (NCTC12129_03494).
2. Citrate <=> cis-Aconitate. Citrate <=> cis-Aconitate + H2O (R01325, EC 4.2.1.3). Catalysed by aconitate hydratase: acnA_3 (NCTC12129_02904); aconitate hydratase 2 / 2-methylisocitrate dehydratase: acnB (NCTC12129_00910); aconitate hydratase A / 2-methylisocitrate dehydratase: acnA_2 (NCTC12129_02903), acnA_3 (NCTC12129_02904).
3. cis-Aconitate <=> Isocitrate. Isocitrate <=> cis-Aconitate + H2O (R01900, EC 4.2.1.3). Catalysed by aconitate hydratase: acnA_3; aconitate hydratase 2 / 2-methylisocitrate dehydratase: acnB; aconitate hydratase A / 2-methylisocitrate dehydratase: acnA_2, acnA_3.
4. Isocitrate => Glyoxylate. Isocitrate <=> Succinate + Glyoxylate (R00479, EC 4.1.3.1). Catalysed by isocitrate/methylisocitrate lyase: aceA (NCTC12129_04634).
5. Acetyl-CoA + Glyoxylate <=> (S)-Malate. (S)-Malate + CoA <=> Acetyl-CoA + H2O + Glyoxylate (R00472, EC 2.3.3.9). Catalysed by malate synthase: aceB (NCTC12129_04635).
6. (S)-Malate <=> Oxaloacetate. (S)-Malate + NAD+ <=> Oxaloacetate + NADH + H+ (R00342, EC 1.1.1.37). Catalysed by malate dehydrogenase: mdh_1 (NCTC12129_00544).

[Further reactions]
* Acetyl-CoA => Acetoacetyl-CoA. 2 Acetyl-CoA <=> CoA + Acetoacetyl-CoA (R00238, EC 2.3.1.9). Catalysed by acetyl-CoA C-acetyltransferase: atoB_2 (NCTC12129_01588), yqeF (NCTC12129_04039).
* 2-Phosphoglycolate => Glycolate. 2-Phosphoglycolate + H2O <=> Glycolate + Orthophosphate (R01334, EC 3.1.3.18). Catalysed by phosphoglycolate phosphatase: gph (NCTC12129_00398).
* Hydrogen peroxide => Oxygen. 2 Hydrogen peroxide <=> Oxygen + 2 H2O (R00009, EC 1.11.1.6). Catalysed by catalase: katA (NCTC12129_01554), katE (NCTC12129_02281).
* Glyoxylate + L-Glutamate => 2-Oxoglutarate + Glycine. Glycine + 2-Oxoglutarate <=> Glyoxylate + L-Glutamate (R00372, EC 2.6.1.-). Catalysed by 2-aminoadipate transaminase: ydcR1_1 (NCTC12129_02591).
* Glyoxylate => Glycine. L-Alanine + Glyoxylate <=> Pyruvate + Glycine (R00369, EC 2.6.1.-). Catalysed by 2-aminoadipate transaminase: ydcR1_1.
* Glycine => L-Serine. 5,10-Methylenetetrahydrofolate + Glycine + H2O <=> Tetrahydrofolate + L-Serine (R00945, EC 2.1.2.1). Catalysed by glycine hydroxymethyltransferase: glyA_2 (NCTC12129_01286).
* Hydroxypyruvate => D-Glycerate. D-Glycerate + NAD+ <=> Hydroxypyruvate + NADH + H+ (R01388, EC 1.1.1.81). Catalysed by glyoxylate/hydroxypyruvate/2-ketogluconate reductase: tkrA (NCTC12129_00134); glyoxylate/hydroxypyruvate reductase: ycdW (NCTC12129_03197).
* Hydroxypyruvate => D-Glycerate. D-Glycerate + NADP+ <=> Hydroxypyruvate + NADPH + H+ (R01392, EC 1.1.1.79, 1.1.1.81). Catalysed by glyoxylate/hydroxypyruvate/2-ketogluconate reductase: tkrA; glyoxylate/hydroxypyruvate reductase: ycdW.
* Glycine => Ammonia. Glycine + Tetrahydrofolate + NAD+ <=> 5,10-Methylenetetrahydrofolate + Ammonia + CO2 + NADH + H+ (R01221, EC 1.4.1.27). Catalysed by glycine cleavage system P protein (glycine dehydrogenase): gcvP_2 (NCTC12129_04094); dihydrolipoyl dehydrogenase: lpdA (NCTC12129_00906); glycine cleavage system T protein (aminomethyltransferase): gcvT_1 (NCTC12129_04096); glycine cleavage system H protein: gcvH (NCTC12129_04095).
* Formate <=> CO2. Formate + NAD+ <=> H+ + CO2 + NADH (R00519, EC 1.17.1.9). Catalysed by formate dehydrogenase iron-sulfur subunit: fdoH (NCTC12129_00069); formate dehydrogenase subunit gamma: fdoI (NCTC12129_00068).
* Glycolate <=> Glyoxylate. Glycolate + NADP+ <=> Glyoxylate + NADPH + H+ (R00465, EC 1.1.1.79). Catalysed by glyoxylate/hydroxypyruvate/2-ketogluconate reductase: tkrA; glyoxylate/hydroxypyruvate reductase: ycdW.
* L-Glutamate => L-Glutamine. ATP + L-Glutamate + Ammonia <=> ADP + Orthophosphate + L-Glutamine (R00253, EC 6.3.1.2). Catalysed by glutamine synthetase: glnA (NCTC12129_04960).
* D-Glycerate <=> 2-Hydroxy-3-oxopropanoate. D-Glycerate + NAD+ <=> 2-Hydroxy-3-oxopropanoate + NADH + H+ (R01745, EC 1.1.1.60). Catalysed by 2-hydroxy-3-oxopropionate reductase: garR_1 (NCTC12129_04311).
* D-Glycerate <=> 2-Hydroxy-3-oxopropanoate. D-Glycerate + NADP+ <=> 2-Hydroxy-3-oxopropanoate + NADPH + H+ (R01747, EC 1.1.1.60). Catalysed by 2-hydroxy-3-oxopropionate reductase: garR_1.
* D-Glycerate => 2-Phospho-D-glycerate. D-Glycerate + ATP <=> 2-Phospho-D-glycerate + ADP (R08572, EC 2.7.1.165). Catalysed by glycerate 2-kinase: glxK_1 (NCTC12129_03975), glxK_2 (NCTC12129_04310).
* Acetate => Acetyl-CoA. ATP + Acetate + CoA <=> AMP + Diphosphate + Acetyl-CoA (R00235, EC 6.2.1.1). Catalysed by acetyl-CoA synthetase: acs_1 (NCTC12129_04561), acs_2 (NCTC12129_04562).
* 4-Hydroxy-2-oxoglutarate <=> Pyruvate + Glyoxylate (R00470, EC 4.1.3.42). Catalysed by 2-dehydro-3-deoxyphosphogluconate aldolase / (4S)-4-hydroxy-2-oxoglutarate aldolase: eda (NCTC12129_01993).
* N-Formylderivatives => Formate. 10-Formyltetrahydrofolate + H2O <=> Formate + Tetrahydrofolate (R00944, EC 3.5.1.10). Catalysed by formyltetrahydrofolate deformylase: purU (NCTC12129_02961).

[Compounds on the reference map, across all species]
Oxygen; CO2; Ammonia; Pyruvate; Acetyl-CoA; L-Glutamate; 2-Oxoglutarate; Hydrogen peroxide; Acetate; Oxaloacetate; Glycine; Succinate; Glyoxylate; L-Aspartate; Formate; L-Glutamine; L-Serine; Succinyl-CoA; Propanoyl-CoA; Glycerone phosphate; Butanoyl-CoA; (S)-Malate; Citrate; Glycolate; Hydroxypyruvate; 3-Phospho-D-glycerate; Oxalate; D-Glycerate; Glycolaldehyde; Isocitrate; Oxalyl-CoA; Acetoacetyl-CoA; cis-Aconitate; meso-Tartaric acid; 2-Phospho-D-glycerate; (S)-Methylmalonyl-CoA; Formyl-CoA; Crotonoyl-CoA; Pentanoyl-CoA; (R,R)-Tartaric acid; Dihydroxyfumarate; 2-Phosphoglycolate; 4-Hydroxy-2-oxoglutarate; 2-Hydroxy-3-oxopropanoate; D-Ribulose 1,5-bisphosphate; (R)-Methylmalonyl-CoA; Ethylene glycol; Mesaconate; 3-Ethylmalate; 3-Oxalomalate; 3-Propylmalate; Formyl phosphate; 2-Hydroxy-3-oxoadipate; 2-Hydroxy-3-oxosuccinate; trans-2,3-Epoxysuccinate; (R)-3-Hydroxybutanoyl-CoA; L-threo-3-Methylaspartate; L-Malyl-CoA; Iminoaspartate; L-erythro-3-Methylmalyl-CoA; 2-Methylfumaryl-CoA; N-Formylderivatives; (2S)-Ethylmalonyl-CoA; (2S)-Methylsuccinyl-CoA; D-erythro-3-Hydroxyaspartate; (2R)-Ethylmalonyl-CoA; D-Ribulose 1-phosphate

[Modules complete in this genome]
* Glyoxylate cycle (M00012)
* Glycine cleavage system (M00621)

[Related pathways]
* Glycolysis / Gluconeogenesis; Citrate cycle (TCA cycle); Pentose phosphate pathway; Ascorbate and aldarate metabolism; Fatty acid degradation; Purine metabolism; Alanine, aspartate and glutamate metabolism; Glycine, serine and threonine metabolism; Cysteine and methionine metabolism; Pyruvate metabolism; Carbon fixation by Calvin cycle; Vitamin B6 metabolism; Nitrogen metabolism
